Protoporphyrin-IX biosynthesis in Pontiella sulfatireligans

Class: Porphyrin-containing compound metabolism. Proteins placed by automatic annotation (unreviewed entries).

Sub-pathway: 5-aminolevulinate from L-glutamyl-tRNA(Glu)
Step 1 of 2: glutamyl-tRNA reductase (EC 1.2.1.70); precorrin-2 dehydrogenase (EC 1.3.1.76). Genes: hemA (SCARR_04435, A0A6C2UPY0)
  (S)-4-amino-5-oxopentanoate + tRNA(Glu) + NADP(+) = L-glutamyl-tRNA(Glu) + NADPH + H(+) [RHEA:12344]
  precorrin-2 + NAD(+) = sirohydrochlorin + NADH + 2 H(+) [RHEA:15613]
Step 2 of 2: glutamate-1-semialdehyde 2,1-aminomutase (EC 5.4.3.8). Genes: hemL (SCARR_03451, A0A6C2UML9)
  (S)-4-amino-5-oxopentanoate = 5-aminolevulinate [RHEA:14265]

Sub-pathway: coproporphyrinogen-III from 5-aminolevulinate
Step 1 of 4: porphobilinogen synthase (EC 4.2.1.24). Genes: hemB (SCARR_04432, A0A6C2UQJ7)
  2 5-aminolevulinate = porphobilinogen + 2 H2O + H(+) [RHEA:24064]
Step 4 of 4: uroporphyrinogen decarboxylase (EC 4.1.1.37). Genes: hemE_2 (SCARR_01948, A0A6C2UID3)
  uroporphyrinogen III + 4 H(+) = coproporphyrinogen III + 4 CO2 [RHEA:19865]

Sub-pathway: protoporphyrinogen-IX from coproporphyrinogen-III (AdoMet route)
Step 1 of 1: coproporphyrinogen dehydrogenase (EC 1.3.98.3). Genes: hemN_1 (SCARR_01949, A0A6C2UIV4)
  coproporphyrinogen III + 2 S-adenosyl-L-methionine = protoporphyrinogen IX + 2 5'-deoxyadenosine + 2 L-methionine + 2 CO2 [RHEA:15425]
